Organism: Marinobacterium lutimaris. Proteins placed by automatic annotation (unreviewed entries).

Member: glycine hydroxymethyltransferase (EC 2.1.2.1). Genes: glyA (SAMN05444390_10194, A0A1H5TJA2), glyA (SAMN05444390_105192, A0A1H6D991)
  (6R)-5,10-methylene-5,6,7,8-tetrahydrofolate + glycine + H2O = (6S)-5,6,7,8-tetrahydrofolate + L-serine [RHEA:15481]
Member: methylenetetrahydrofolate dehydrogenase (NADP(+)) (EC 1.5.1.5); methenyltetrahydrofolate cyclohydrolase (EC 3.5.4.9). Genes: folD (SAMN05444390_10398, A0A1H6C210)
  (6R)-5,10-methylene-5,6,7,8-tetrahydrofolate + NADP(+) = (6R)-5,10-methenyltetrahydrofolate + NADPH [RHEA:22812]
  (6R)-5,10-methenyltetrahydrofolate + H2O = (6R)-10-formyltetrahydrofolate + H(+) [RHEA:23700]
Member: methenyltetrahydrofolate cyclohydrolase (EC 3.5.4.9); methylenetetrahydrofolate dehydrogenase (NADP(+)) (EC 1.5.1.5). Genes: folD (SAMN05444390_102391, A0A1H6B4V9)
  (6R)-5,10-methenyltetrahydrofolate + H2O = (6R)-10-formyltetrahydrofolate + H(+) [RHEA:23700]
  (6R)-5,10-methylene-5,6,7,8-tetrahydrofolate + NADP(+) = (6R)-5,10-methenyltetrahydrofolate + NADPH [RHEA:22812]

Pathway: tetrahydrofolate interconversion (one-carbon metabolism) in Marinobacterium lutimaris.
